Pyruvate metabolism - Corynebacterium marquesiae YSMAA1_1_H4
KEGG pathway cmau00620
Organism: Corynebacterium marquesiae YSMAA1_1_H4 (Prokaryotes > Bacteria > Actinomycetota > Mycobacteriales)
Derived from the reference map by orthology, which does not show that the pathway is active here.
Only part of this genome's gene assignments is listed here.
Class: Metabolism > Carbohydrate metabolism

[Reactions]
  Enzyme N6-(dihydrolipoyl)lysine <=> Enzyme N6-(lipoyl)lysine. Enzyme N6-(dihydrolipoyl)lysine + NAD+ <=> Enzyme N6-(lipoyl)lysine + NADH + H+ (R07618, EC 1.8.1.4). Catalysed by dihydrolipoyl dehydrogenase: lpdA (ACKFR3_04410).
  Phosphoenolpyruvate => Pyruvate. ATP + Pyruvate <=> ADP + Phosphoenolpyruvate (R00200, EC 2.7.1.40). Catalysed by pyruvate kinase: pyk (ACKFR3_09820).
  Phosphoenolpyruvate => Pyruvate. Nucleoside triphosphate + Pyruvate <=> NDP + Phosphoenolpyruvate (R02320, EC 2.7.1.40). Catalysed by pyruvate kinase: pyk.
